MapMan bin: Photosynthesis > photophosphorylation > photosystem I > PS-I complex > component PsaK
Species: Hordeum vulgare
Database: MapMan bin assignment (PLAZA 5.0)
Identifier: 1.1.4.2.11
Parent bin: Photosynthesis > photophosphorylation > photosystem I > PS-I complex

Genes assigned to this bin (1):
- Horvu_MOREX_2H01G363400
